Aminoacyl-tRNA biosynthesis - Cellulomonas sp. H30R-01
KEGG pathway celh00970
Organism: Cellulomonas sp. H30R-01 (Prokaryotes > Bacteria > Actinomycetota > Cellulomonas)
Derived from the reference map by orthology, which does not show that the pathway is active here.
Class: Genetic Information Processing > Translation

Reactions:
* L-Tyrosine => L-Tyrosyl-tRNA(Tyr). ATP + L-Tyrosine + tRNA(Tyr) <=> AMP + Diphosphate + L-Tyrosyl-tRNA(Tyr) (R02918, EC 6.1.1.1). Catalysed by tyrosyl-tRNA synthetase: GXP71_05150.
* L-Alanine => L-Alanyl-tRNA. ATP + L-Alanine + tRNA(Ala) <=> AMP + Diphosphate + L-Alanyl-tRNA (R03038, EC 6.1.1.7). Catalysed by alanyl-tRNA synthetase: alaS (GXP71_06975).
* L-Arginine => L-Arginyl-tRNA(Arg). ATP + L-Arginine + tRNA(Arg) <=> AMP + Diphosphate + L-Arginyl-tRNA(Arg) (R03646, EC 6.1.1.19). Catalysed by arginyl-tRNA synthetase: GXP71_01770.
* L-Asparaginyl-tRNA(Asn) => L-Aspartyl-tRNA(Asn). L-Asparaginyl-tRNA(Asn) + L-Glutamate + Orthophosphate + ADP <=> L-Aspartyl-tRNA(Asn) + L-Glutamine + ATP + H2O (R04212, EC 6.3.5.6). Catalysed by aspartyl-tRNA(Asn)/glutamyl-tRNA(Gln) amidotransferase subunit A: gatA (GXP71_02195); aspartyl-tRNA(Asn)/glutamyl-tRNA(Gln) amidotransferase subunit B: gatB (GXP71_02200); aspartyl-tRNA(Asn)/glutamyl-tRNA(Gln) amidotransferase subunit C: gatC (GXP71_02190).
* L-Cysteine => L-Cysteinyl-tRNA(Cys). ATP + L-Cysteine + tRNA(Cys) <=> AMP + Diphosphate + L-Cysteinyl-tRNA(Cys) (R03650, EC 6.1.1.16). Catalysed by cysteinyl-tRNA synthetase: GXP71_19455.
* Glutaminyl-tRNA => L-Glutamyl-tRNA(Gln). Glutaminyl-tRNA + L-Glutamate + Orthophosphate + ADP <=> L-Glutamyl-tRNA(Gln) + L-Glutamine + ATP + H2O (R03905, EC 6.3.5.7). Catalysed by aspartyl-tRNA(Asn)/glutamyl-tRNA(Gln) amidotransferase subunit A: gatA; aspartyl-tRNA(Asn)/glutamyl-tRNA(Gln) amidotransferase subunit B: gatB; aspartyl-tRNA(Asn)/glutamyl-tRNA(Gln) amidotransferase subunit C: gatC.
* Glycine => Glycyl-tRNA(Gly). ATP + Glycine + tRNA(Gly) <=> AMP + Diphosphate + Glycyl-tRNA(Gly) (R03654, EC 6.1.1.14). Catalysed by glycyl-tRNA synthetase: GXP71_08540.
* L-Histidine => L-Histidyl-tRNA(His). ATP + L-Histidine + tRNA(His) <=> AMP + Diphosphate + L-Histidyl-tRNA(His) (R03655, EC 6.1.1.21). Catalysed by histidyl-tRNA synthetase: GXP71_07025.
* L-Isoleucine => L-Isoleucyl-tRNA(Ile). ATP + L-Isoleucine + tRNA(Ile) <=> AMP + Diphosphate + L-Isoleucyl-tRNA(Ile) (R03656, EC 6.1.1.5). Catalysed by isoleucyl-tRNA synthetase: GXP71_04200.
* L-Leucine => L-Leucyl-tRNA. ATP + L-Leucine + tRNA(Leu) <=> AMP + Diphosphate + L-Leucyl-tRNA (R03657, EC 6.1.1.4). Catalysed by leucyl-tRNA synthetase: GXP71_08785.
* L-Lysine => L-Lysyl-tRNA. ATP + L-Lysine + tRNA(Lys) <=> AMP + Diphosphate + L-Lysyl-tRNA (R03658, EC 6.1.1.6). Catalysed by lysyl-tRNA synthetase, class II: GXP71_13215, lysS (GXP71_19285).
* L-Methionine => L-Methionyl-tRNA. ATP + L-Methionine + tRNA(Met) <=> AMP + Diphosphate + L-Methionyl-tRNA (R03659, EC 6.1.1.10). Catalysed by methionyl-tRNA synthetase: GXP71_00630, GXP71_14050.
* L-Methionyl-tRNA + 10-Formyltetrahydrofolate <=> Tetrahydrofolate + N-Formylmethionyl-tRNA (R03940, EC 2.1.2.9). Catalysed by methionyl-tRNA formyltransferase: GXP71_06735.
* L-Phenylalanine => L-Phenylalanyl-tRNA(Phe). ATP + L-Phenylalanine + tRNA(Phe) <=> AMP + Diphosphate + L-Phenylalanyl-tRNA(Phe) (R03660, EC 6.1.1.20). Catalysed by phenylalanyl-tRNA synthetase alpha chain: pheS (GXP71_05045); phenylalanyl-tRNA synthetase beta chain: GXP71_05050.
* L-Proline => L-Prolyl-tRNA(Pro). ATP + L-Proline + tRNA(Pro) <=> AMP + Diphosphate + L-Prolyl-tRNA(Pro) (R03661, EC 6.1.1.15). Catalysed by prolyl-tRNA synthetase: GXP71_04415.
* L-Serine => L-Seryl-tRNA(Ser). ATP + L-Serine + tRNA(Ser) <=> AMP + Diphosphate + L-Seryl-tRNA(Ser) (R03662, EC 6.1.1.11). Catalysed by seryl-tRNA synthetase: serS (GXP71_15270).
* L-Threonine => L-Threonyl-tRNA(Thr). ATP + L-Threonine + tRNA(Thr) <=> AMP + Diphosphate + L-Threonyl-tRNA(Thr) (R03663, EC 6.1.1.3). Catalysed by threonyl-tRNA synthetase: GXP71_07135.
* L-Tryptophan => L-Tryptophanyl-tRNA(Trp). ATP + L-Tryptophan + tRNA(Trp) <=> AMP + Diphosphate + L-Tryptophanyl-tRNA(Trp) (R03664, EC 6.1.1.2). Catalysed by tryptophanyl-tRNA synthetase: trpS (GXP71_01445).
* L-Valine => L-Valyl-tRNA(Val). ATP + L-Valine + tRNA(Val) <=> AMP + Diphosphate + L-Valyl-tRNA(Val) (R03665, EC 6.1.1.9). Catalysed by valyl-tRNA synthetase: valS (GXP71_04015).
* L-Aspartate => L-Aspartyl-tRNA(Asp). tRNA(Asp) + L-Aspartate + ATP <=> L-Aspartyl-tRNA(Asp) + Diphosphate + AMP (R05577, EC 6.1.1.12). Catalysed by aspartyl-tRNA synthetase: aspS (GXP71_07010).
* L-Glutamate => L-Glutamyl-tRNA(Glu). tRNA(Glu) + L-Glutamate + ATP <=> L-Glutamyl-tRNA(Glu) + Diphosphate + AMP (R05578, EC 6.1.1.17). Catalysed by glutamyl-tRNA synthetase: GXP71_02595.
* L-Serine => L-Seryl-tRNA(Sec). ATP + L-Serine + tRNA(Sec) <=> AMP + Diphosphate + L-Seryl-tRNA(Sec) (R08218, EC 6.1.1.11). Catalysed by seryl-tRNA synthetase: serS.

Other genes on the map:
* GXP71_00385: tRNA-Ala [K14218]
* GXP71_09165: tRNA-Ala [K14218]
* GXP71_16470: tRNA-Ala [K14218]
* GXP71_00025: tRNA-Arg [K14219]
* GXP71_01760: tRNA-Arg [K14219]
* GXP71_03740: tRNA-Arg [K14219]
* GXP71_15070: tRNA-Arg [K14219]
* GXP71_08320: tRNA-Asn [K14220]
* GXP71_19930: tRNA-Asp [K14221]
* GXP71_07165: tRNA-Cys [K14222]
* GXP71_00740: tRNA-Gln [K14223]
* GXP71_09475: tRNA-Gln [K14223]
* GXP71_09470: tRNA-Glu [K14224]
* GXP71_19935: tRNA-Glu [K14224]
* GXP71_03955: tRNA-Gly [K14225]
* GXP71_07160: tRNA-Gly [K14225]
* GXP71_17870: tRNA-Gly [K14225]
* GXP71_03700: tRNA-His [K14226]
* GXP71_16475: tRNA-Ile [K14227]
* GXP71_00940: tRNA-Leu [K14228]
* GXP71_03635: tRNA-Leu [K14228]
* GXP71_05505: tRNA-Leu [K14228]
* GXP71_06040: tRNA-Leu [K14228]
* GXP71_16335: tRNA-Leu [K14228]
* GXP71_03655: tRNA-Lys [K14229]
* GXP71_12730: tRNA-Lys [K14229]
* GXP71_08310: tRNA-Ile [K14230]
* GXP71_10450: tRNA-Met [K14230]
* GXP71_11540: tRNA-Met [K14230]
* GXP71_19925: tRNA-Phe [K14231]
* GXP71_03960: tRNA-Pro [K14232]
* GXP71_06395: tRNA-Pro [K14232]
* GXP71_14255: tRNA-Pro [K14232]
* GXP71_14410: tRNA-Ser [K14233]
* GXP71_14655: tRNA-Ser [K14233]
* GXP71_15110: tRNA-Ser [K14233]
* GXP71_15200: tRNA-Ser [K14233]
* GXP71_11545: tRNA-Thr [K14234]
* GXP71_18860: tRNA-Thr [K14234]
* GXP71_19510: tRNA-Thr [K14234]
* GXP71_11475: tRNA-Trp [K14235]
* GXP71_11555: tRNA-Tyr [K14236]
* GXP71_07140: tRNA-Val [K14237]
* GXP71_07170: tRNA-Val [K14237]
* GXP71_08210: tRNA-Val [K14237]
